# Peptidoglycan biosynthesis - Marinomonas primoryensis
KEGG pathway mpri00550
Organism: Marinomonas primoryensis (Prokaryotes > Bacteria > other Gammaproteobacteria > Marinomonas)
The steps and any description are KEGG's general ones. This genome's genes are matched to them by orthology.
Class: Metabolism > Glycan biosynthesis and metabolism

Peptidoglycan is a macromolecule made of long aminosugar strands cross-linked by short peptides. It forms the cell wall in bacteria surrounding the cytoplasmic membrane. The glycan strands are typically comprised of repeating N-acetylglucosamine (GlcNAc) and N-acetylmuramic acid (MurNAc) disaccharides. Each MurNAc is linked to a peptide of three to five amino acid residues. Disaccharide subunits are first assembled on the cytoplasmic side of the bacterial membrane on a polyisoprenoid anchor (lipid I and II). Polymerization of disaccharide subunits by transglycosylases and cross-linking of glycan strands by transpeptidases occur on the other side of the membrane. Bacterial cell wall biosynthesis inhibitors form a major class of antibiotics.

Reactions
  UDP-N-acetyl-alpha-D-glucosamine => UDP-N-acetyl-3-(1-carboxyvinyl)-D-glucosamine. Phosphoenolpyruvate + UDP-N-acetyl-alpha-D-glucosamine <=> UDP-N-acetyl-3-(1-carboxyvinyl)-D-glucosamine + Orthophosphate (R00660, EC 2.5.1.7). Catalysed by UDP-N-acetylglucosamine 1-carboxyvinyltransferase: MP3633_1753.
  UDP-N-acetyl-3-(1-carboxyvinyl)-D-glucosamine => UDP-N-acetylmuramate. UDP-N-acetylmuramate + NAD+ <=> UDP-N-acetyl-3-(1-carboxyvinyl)-D-glucosamine + NADH + H+ (R03191, EC 1.3.1.98). Catalysed by UDP-N-acetylmuramate dehydrogenase: MP3633_1934.
  UDP-N-acetylmuramate => UDP-N-acetylmuramoyl-L-alanine. ATP + UDP-N-acetylmuramate + L-Alanine <=> ADP + Orthophosphate + UDP-N-acetylmuramoyl-L-alanine (R03193, EC 6.3.2.8). Catalysed by UDP-N-acetylmuramate--alanine ligase: murC (MP3633_1565).
  UDP-N-acetylmuramoyl-L-alanine => UDP-N-acetylmuramoyl-L-alanyl-D-glutamate. ATP + UDP-N-acetylmuramoyl-L-alanine + D-Glutamate <=> ADP + Orthophosphate + UDP-N-acetylmuramoyl-L-alanyl-D-glutamate (R02783, EC 6.3.2.9). Catalysed by UDP-N-acetylmuramoylalanine--D-glutamate ligase: murD (MP3633_1562).
  UDP-N-acetylmuramoyl-L-alanyl-gamma-D-glutamyl-L-lysine + D-Alanyl-D-alanine => UDPMurNAc(oyl-L-Ala-D-gamma-Glu-L-Lys-D-Ala-D-Ala). ATP + UDP-N-acetylmuramoyl-L-alanyl-gamma-D-glutamyl-L-lysine + D-Alanyl-D-alanine <=> ADP + Orthophosphate + UDPMurNAc(oyl-L-Ala-D-gamma-Glu-L-Lys-D-Ala-D-Ala) (R04573, EC 6.3.2.10). Catalysed by UDP-N-acetylmuramoyl-tripeptide--D-alanyl-D-alanine ligase: murF (MP3633_1560).
  UDPMurNAc(oyl-L-Ala-D-gamma-Glu-L-Lys-D-Ala-D-Ala) + di-trans,poly-cis-Undecaprenyl phosphate => MurAc(oyl-L-Ala-D-gamma-Glu-L-Lys-D-Ala-D-Ala)-diphospho-undecaprenol. UDPMurNAc(oyl-L-Ala-D-gamma-Glu-L-Lys-D-Ala-D-Ala) + di-trans,poly-cis-Undecaprenyl phosphate <=> UMP + MurAc(oyl-L-Ala-D-gamma-Glu-L-Lys-D-Ala-D-Ala)-diphospho-undecaprenol (R05629, EC 2.7.8.13). Catalysed by phospho-N-acetylmuramoyl-pentapeptide-transferase: murX (MP3633_1561).
  MurAc(oyl-L-Ala-D-gamma-Glu-L-Lys-D-Ala-D-Ala)-diphospho-undecaprenol => Undecaprenyl-diphospho-N-acetylmuramoyl-(N-acetylglucosamine)-L-alanyl-gamma-D-glutamyl-L-lysyl-D-alanyl-D-alanine. MurAc(oyl-L-Ala-D-gamma-Glu-L-Lys-D-Ala-D-Ala)-diphospho-undecaprenol + UDP-N-acetyl-alpha-D-glucosamine <=> Undecaprenyl-diphospho-N-acetylmuramoyl-(N-acetylglucosamine)-L-alanyl-gamma-D-glutamyl-L-lysyl-D-alanyl-D-alanine + UDP (R05662, EC 2.4.1.227). Catalysed by UDP-N-acetylglucosamine--N-acetylmuramyl-(pentapeptide) pyrophosphoryl-undecaprenol N-acetylglucosamine transferase: murG (MP3633_1564).
  UDP-N-acetylmuramoyl-L-alanyl-D-glutamate => UDP-N-acetylmuramoyl-L-alanyl-gamma-D-glutamyl-meso-2,6-diaminopimelate. ATP + UDP-N-acetylmuramoyl-L-alanyl-D-glutamate + meso-2,6-Diaminoheptanedioate <=> ADP + Orthophosphate + UDP-N-acetylmuramoyl-L-alanyl-gamma-D-glutamyl-meso-2,6-diaminopimelate (R02788, EC 6.3.2.13). Catalysed by UDP-N-acetylmuramoyl-L-alanyl-D-glutamate--2,6-diaminopimelate ligase: murE (MP3633_1559).
  UDP-N-acetylmuramoyl-L-alanyl-gamma-D-glutamyl-meso-2,6-diaminopimelate + D-Alanyl-D-alanine => UDP-N-acetylmuramoyl-L-alanyl-D-glutamyl-6-carboxy-L-lysyl-D-alanyl-D-alanine. ATP + UDP-N-acetylmuramoyl-L-alanyl-gamma-D-glutamyl-meso-2,6-diaminopimelate + D-Alanyl-D-alanine <=> ADP + Orthophosphate + UDP-N-acetylmuramoyl-L-alanyl-D-glutamyl-6-carboxy-L-lysyl-D-alanyl-D-alanine (R04617, EC 6.3.2.10). Catalysed by UDP-N-acetylmuramoyl-tripeptide--D-alanyl-D-alanine ligase: murF.
  UDP-N-acetylmuramoyl-L-alanyl-D-glutamyl-6-carboxy-L-lysyl-D-alanyl-D-alanine + di-trans,poly-cis-Undecaprenyl phosphate => Undecaprenyl-diphospho-N-acetylmuramoyl-L-alanyl-D-glutamyl-meso-2,6-diaminopimeloyl-D-alanyl-D-alanine. UDP-N-acetylmuramoyl-L-alanyl-D-glutamyl-6-carboxy-L-lysyl-D-alanyl-D-alanine + di-trans,poly-cis-Undecaprenyl phosphate <=> UMP + Undecaprenyl-diphospho-N-acetylmuramoyl-L-alanyl-D-glutamyl-meso-2,6-diaminopimeloyl-D-alanyl-D-alanine (R05630, EC 2.7.8.13). Catalysed by phospho-N-acetylmuramoyl-pentapeptide-transferase: murX.
  Undecaprenyl-diphospho-N-acetylmuramoyl-L-alanyl-D-glutamyl-meso-2,6-diaminopimeloyl-D-alanyl-D-alanine => Undecaprenyl-diphospho-N-acetylmuramoyl-(N-acetylglucosamine)-L-alanyl-D-glutamyl-meso-2,6-diaminopimeloyl-D-alanyl-D-alanine. Undecaprenyl-diphospho-N-acetylmuramoyl-L-alanyl-D-glutamyl-meso-2,6-diaminopimeloyl-D-alanyl-D-alanine + UDP-N-acetyl-alpha-D-glucosamine <=> Undecaprenyl-diphospho-N-acetylmuramoyl-(N-acetylglucosamine)-L-alanyl-D-glutamyl-meso-2,6-diaminopimeloyl-D-alanyl-D-alanine + UDP (R05032, EC 2.4.1.227). Catalysed by UDP-N-acetylglucosamine--N-acetylmuramyl-(pentapeptide) pyrophosphoryl-undecaprenol N-acetylglucosamine transferase: murG.
  UDP-N-acetyl-3-(1-carboxyvinyl)-D-glucosamine => UDP-N-acetylmuramate. UDP-N-acetylmuramate + NADP+ <=> UDP-N-acetyl-3-(1-carboxyvinyl)-D-glucosamine + NADPH + H+ (R03192, EC 1.3.1.98). Catalysed by UDP-N-acetylmuramate dehydrogenase: MP3633_1934.
  D-Alanine <=> D-Alanyl-D-alanine. ATP + 2 D-Alanine <=> ADP + Orthophosphate + D-Alanyl-D-alanine (R01150, EC 6.3.2.4). Catalysed by D-alanine-D-alanine ligase: MP3633_1566.
  trans,trans-Farnesyl diphosphate => di-trans,poly-cis-Undecaprenyl diphosphate. trans,trans-Farnesyl diphosphate + 8 Isopentenyl diphosphate <=> di-trans,poly-cis-Undecaprenyl diphosphate + 8 Diphosphate (R06447, EC 2.5.1.31). Catalysed by undecaprenyl diphosphate synthase: MP3633_2768.
  di-trans,poly-cis-Undecaprenyl diphosphate => di-trans,poly-cis-Undecaprenyl phosphate. di-trans,poly-cis-Undecaprenyl diphosphate + H2O <=> di-trans,poly-cis-Undecaprenyl phosphate + Orthophosphate (R05627, EC 3.6.1.27). Catalysed by undecaprenyl-diphosphatase: MP3633_2788, MP3633_0945; undecaprenyl-diphosphatase: MP3633_0971.

Other genes on the map
  MP3633_0196: biosynthetic peptidoglycan transglycosylase [K03814; EC 2.4.99.28]
  MP3633_3521: membrane carboxypeptidase/penicillin-binding protein [K05366; EC 2.4.99.28, 3.4.16.4]
  MP3633_2807: bifunctional glycosyl transferase/transpeptidase superfamily protein [K05365; EC 2.4.99.28, 3.4.16.4]
  MP3633_1359: peptidoglycan D,D-transpeptidase MrdA [K05515; EC 3.4.16.4]
  ftsI (MP3633_1558): cell division protein FtsI [K03587; EC 3.4.16.4]
  MP3633_1363: D-alanyl-D-alanine carboxypeptidase [K07258; EC 3.4.16.4]

Compounds on the reference map, across all species
UDP-N-acetyl-alpha-D-glucosamine; D-Alanine; trans,trans-Farnesyl diphosphate; UDP-N-acetylmuramoyl-L-alanyl-D-glutamate; D-Alanyl-D-alanine; UDP-N-acetylmuramate; UDP-N-acetylmuramoyl-L-alanine; di-trans,poly-cis-Undecaprenyl diphosphate; UDP-N-acetyl-3-(1-carboxyvinyl)-D-glucosamine; UDPMurNAc(oyl-L-Ala-D-gamma-Glu-L-Lys-D-Ala-D-Ala); MurAc(oyl-L-Ala-D-gamma-Glu-L-Lys-D-Ala-D-Ala)-diphospho-undecaprenol; UDP-N-acetylmuramoyl-L-alanyl-gamma-D-glutamyl-meso-2,6-diaminopimelate; UDP-N-acetylmuramoyl-L-alanyl-D-glutamyl-6-carboxy-L-lysyl-D-alanyl-D-alanine; UDP-N-acetylmuramoyl-L-alanyl-gamma-D-glutamyl-L-lysine; Undecaprenyl-diphospho-N-acetylmuramoyl-(N-acetylglucosamine)-L-alanyl-gamma-D-glutamyl-L-lysyl-D-alanyl-D-alanine; Undecaprenyl-diphospho-N-acetylmuramoyl-(N-acetylglucosamine)-L-alanyl-D-isoglutaminyl-L-lysyl-D-alanyl-D-alanine; Undecaprenyl-diphospho-N-acetylmuramoyl-(N-acetylglucosamine)-L-alanyl-D-isoglutaminyl-L-lysyl-(glycyl)5-D-alanyl-D-alanine; Crosslinked peptidoglycan; Undecaprenyl-diphospho-N-acetylmuramoyl-L-alanyl-D-glutamyl-meso-2,6-diaminopimeloyl-D-alanyl-D-alanine; Undecaprenyl-diphospho-N-acetylmuramoyl-(N-acetylglucosamine)-L-alanyl-D-glutamyl-meso-2,6-diaminopimeloyl-D-alanyl-D-alanine; Undecaprenyl-diphospho-N-acetylmuramoyl-(N-acetylglucosamine)-L-alanyl-D-isoglutaminyl-L-lysyl-(glycyl)-D-alanyl-D-alanine; Undecaprenyl-diphospho-N-acetylmuramoyl-(N-acetylglucosamine)-L-alanyl-D-isoglutaminyl-L-lysyl-(glycyl)3-D-alanyl-D-alanine; Undecaprenyl-diphospho-N-acetylmuramoyl-(N-acetylglucosamine)-L-alanyl-gamma-D-glutamyl-L-lysyl-(L-alanyl-L-alanyl)-D-alanyl-D-alanine; Undecaprenyl-diphospho-N-acetylmuramoyl-(N-acetylglucosamine)-L-alanyl-gamma-D-glutamyl-L-lysyl-(L-alanyl)-D-alanyl-D-alanine; di-trans,poly-cis-Undecaprenyl phosphate; di-trans,poly-cis-Undecaprenol; UDP-N-acetyl-alpha-D-muramoyl-L-alanyl-L-glutamate

Related pathways
  D-Amino acid metabolism; Amino sugar and nucleotide sugar metabolism; Terpenoid backbone biosynthesis
